Pathway: Monobactam biosynthesis - Helicobacter typhlonius
KEGG pathway hty00261
Organism: Helicobacter typhlonius (Prokaryotes > Bacteria > Campylobacterota > Helicobacter)
The steps and any description are KEGG's general ones. This genome's genes are matched to them by orthology.
Class: Metabolism > Biosynthesis of other secondary metabolites

[Reactions]
* L-Aspartate => 4-Phospho-L-aspartate. ATP + L-Aspartate <=> ADP + 4-Phospho-L-aspartate (R00480, EC 2.7.2.4). Catalysed by aspartate kinase: BN2458_PEG1631.
* Pyruvate + L-Aspartate 4-semialdehyde => (2S,4S)-4-Hydroxy-2,3,4,5-tetrahydrodipicolinate. L-Aspartate 4-semialdehyde + Pyruvate <=> (2S,4S)-4-Hydroxy-2,3,4,5-tetrahydrodipicolinate + H2O (R10147, EC 4.3.3.7). Catalysed by 4-hydroxy-tetrahydrodipicolinate synthase: BN2458_PEG0840.
* (2S,4S)-4-Hydroxy-2,3,4,5-tetrahydrodipicolinate => 2,3,4,5-Tetrahydrodipicolinate. 2,3,4,5-Tetrahydrodipicolinate + NAD+ + H2O <=> (2S,4S)-4-Hydroxy-2,3,4,5-tetrahydrodipicolinate + NADH + H+ (R04198, EC 1.17.1.8). Catalysed by 4-hydroxy-tetrahydrodipicolinate reductase: BN2458_PEG1534.
* (2S,4S)-4-Hydroxy-2,3,4,5-tetrahydrodipicolinate => 2,3,4,5-Tetrahydrodipicolinate. 2,3,4,5-Tetrahydrodipicolinate + NADP+ + H2O <=> (2S,4S)-4-Hydroxy-2,3,4,5-tetrahydrodipicolinate + NADPH + H+ (R04199, EC 1.17.1.8). Catalysed by 4-hydroxy-tetrahydrodipicolinate reductase: BN2458_PEG1534.

[Other genes on the map]
* BN2458_PEG0944: Aspartate-semialdehyde dehydrogenase [K00133; EC 1.2.1.11]
